# DNA damage response > nucleotide excision repair (NER) > XPF-ERCC1 DNA repair endonuclease complex > endonuclease component XPF

Organism: Chenopodium quinoa
Source: MapMan bin assignment (MapMan store resource 546)

Genes assigned to this bin (2):
- aur62018833-ra
- aur62007171-ra

Identifier: 14.6.4.1
Parent bin: DNA damage response > nucleotide excision repair (NER) > XPF-ERCC1 DNA repair endonuclease complex
